Organism: Micromonospora mirobrigensis. Proteins placed by automatic annotation (unreviewed entries).

Sub-pathway: D-xylulose 5-phosphate from L-arabinose (bacterial route)
Step 1 of 3: L-arabinose isomerase (EC 5.3.1.4). Genes: araA (GA0070564_104493, A0A1C4YXI8)
  beta-L-arabinopyranose = L-ribulose [RHEA:14821]
Step 2 of 3: ribulokinase (EC 2.7.1.16). Genes: GA0070564_104499 (A0A1C4YXN1)
  L-ribulose + ATP = L-ribulose 5-phosphate + ADP + H(+) [RHEA:22072]

Pathway: L-arabinose degradation via L-ribulose (carbohydrate degradation) in Micromonospora mirobrigensis.
